Organism: Oryza sativa Kitaake
Source: MapMan bin assignment (PLAZA 5.0)

PP1-class (5):
OsKitaake01g162600, OsKitaake02g386200, OsKitaake03g123700, OsKitaake06g046200, OsKitaake08g175500

PP2A-class complexes (22):
OsKitaake03g053100, OsKitaake07g100100, OsKitaake05g055600, OsKitaake10g131400, OsKitaake04g175300, OsKitaake08g016000, OsKitaake03g411400, OsKitaake01g055500, OsKitaake02g090900, OsKitaake03g291700, OsKitaake05g037200, OsKitaake02g248900, OsKitaake10g093000, OsKitaake09g019300, OsKitaake01g231800, OsKitaake05g256500, OsKitaake06g193500, OsKitaake06g188200, OsKitaake02g094700, OsKitaake03g381400, OsKitaake02g071700, OsKitaake09g183200

PP4-class complex (4):
OsKitaake06g126300, OsKitaake01g156600, OsKitaake05g043500, OsKitaake09g035800

PP5-class (1):
OsKitaake05g069000

PP6-class (1):
OsKitaake01g287100

PP7-class (1):
OsKitaake08g210300

PPKL-class (3):
OsKitaake12g213800, OsKitaake05g032600, OsKitaake03g271400

Shewanella-like (2):
OsKitaake11g096400, OsKitaake10g084200

MapMan bin: Protein modification > phosphorylation > protein serine/threonine phosphatase superfamily > PPP Fe-Zn-dependent phosphatase families
Identifier: 18.4.25.1
Parent bin: Protein modification > phosphorylation > protein serine/threonine phosphatase superfamily
Child terms with annotated genes: Protein modification > phosphorylation > protein serine/threonine phosphatase superfamily > PPP Fe-Zn-dependent phosphatase families > PP1-class phosphatase (5); Protein modification > phosphorylation > protein serine/threonine phosphatase superfamily > PPP Fe-Zn-dependent phosphatase families > PP2A-class  phosphatase complexes (22); Protein modification > phosphorylation > protein serine/threonine phosphatase superfamily > PPP Fe-Zn-dependent phosphatase families > PP4-class phosphatase complex (4); Protein modification > phosphorylation > protein serine/threonine phosphatase superfamily > PPP Fe-Zn-dependent phosphatase families > PP5-class phosphatase (1); Protein modification > phosphorylation > protein serine/threonine phosphatase superfamily > PPP Fe-Zn-dependent phosphatase families > PP6-class phosphatase (1); Protein modification > phosphorylation > protein serine/threonine phosphatase superfamily > PPP Fe-Zn-dependent phosphatase families > PP7-class phosphatase (1); Protein modification > phosphorylation > protein serine/threonine phosphatase superfamily > PPP Fe-Zn-dependent phosphatase families > PPKL-class phosphatase (BSU/BSL) (3); Protein modification > phosphorylation > protein serine/threonine phosphatase superfamily > PPP Fe-Zn-dependent phosphatase families > Shewanella-like phosphatase (SLP) (2)
